A KEGG organism pathway
Organism: Methylophilus sp. TWE2 (Prokaryotes > Bacteria > Betaproteobacteria > Methylophilus)
Derived from the reference map by orthology, which does not show that the pathway is active here.

Reaction sequence 1 (genes listed for only part of it)
(1) D-Glyceraldehyde 3-phosphate => (5-Formylfuran-3-yl)methyl phosphate. (5-Formylfuran-3-yl)methyl phosphate + Orthophosphate + 2 H2O <=> 2 D-Glyceraldehyde 3-phosphate (R10935, EC 4.2.3.153). Catalysed by (5-formylfuran-3-yl)methyl phosphate synthase: ACJ67_07105.
(2) (5-Formylfuran-3-yl)methyl phosphate => [5-(Aminomethyl)furan-3-yl]methyl phosphate. Reaction R11038. No gene is listed for this step.
(3) [5-(Aminomethyl)furan-3-yl]methyl phosphate => [5-(Aminomethyl)furan-3-yl]methyl diphosphate. [5-(Aminomethyl)furan-3-yl]methyl phosphate + ATP <=> [5-(Aminomethyl)furan-3-yl]methyl diphosphate + ADP (R11039, EC 2.7.4.31). Catalysed by 5-(aminomethyl)-3-furanmethanol phosphate kinase: ACJ67_07450.
(4) New starting compound: L-Tyrosine => Tyramine. Reaction R00736. No gene is listed for this step.
(5) Tyramine => gamma-Glutamyltyramine. ATP + Tyramine + L-Glutamate <=> ADP + Orthophosphate + gamma-Glutamyltyramine (R10902, EC 6.3.4.24). Catalysed by tyramine---L-glutamate ligase: ACJ67_07435.
(6) [5-(Aminomethyl)furan-3-yl]methyl diphosphate + gamma-Glutamyltyramine => (4-{4-[2-(gamma-L-Glutamylamino)ethyl]phenoxymethyl}furan-2-yl)methanamine. [5-(Aminomethyl)furan-3-yl]methyl diphosphate + gamma-Glutamyltyramine <=> (4-{4-[2-(gamma-L-Glutamylamino)ethyl]phenoxymethyl}furan-2-yl)methanamine + Diphosphate (R11040, EC 2.5.1.131). Catalysed by (4-(4-[2-(gamma-L-glutamylamino)ethyl]phenoxymethyl)furan-2-yl)methanamine synthase: ACJ67_07440.

Reaction sequence 2 (genes listed for only part of it)
(1) D-Ribulose 5-phosphate + Formaldehyde <=> D-arabino-Hex-3-ulose 6-phosphate (R05338, EC 4.1.2.43). Catalysed by 3-hexulose-6-phosphate synthase: ACJ67_02420, ACJ67_07420.
(2) D-arabino-Hex-3-ulose 6-phosphate <=> D-Fructose 6-phosphate (R05339, EC 5.3.1.27). Catalysed by 6-phospho-3-hexuloisomerase: ACJ67_07425.
(3) D-Fructose 6-phosphate => D-Fructose 1,6-bisphosphate. Reaction R00756. No gene is listed for this step.
(4) D-Fructose 1,6-bisphosphate <=> D-Glyceraldehyde 3-phosphate. D-Fructose 1,6-bisphosphate <=> Glycerone phosphate + D-Glyceraldehyde 3-phosphate (R01068, EC 4.1.2.13). Catalysed by fructose-bisphosphate aldolase, class II: ACJ67_11135.

Reaction sequence 3 (genes listed for only part of it)
(1) 3-Phospho-D-glycerate => 3-Phosphonooxypyruvate. Reaction R01513. No gene is listed for this step.
(2) 3-Phosphonooxypyruvate => O-Phospho-L-serine. O-Phospho-L-serine + 2-Oxoglutarate <=> 3-Phosphonooxypyruvate + L-Glutamate (R04173, EC 2.6.1.52). Catalysed by phosphoserine aminotransferase: ACJ67_08245, ACJ67_10630.
(3) O-Phospho-L-serine => L-Serine. O-Phospho-L-serine + H2O <=> L-Serine + Orthophosphate (R00582, EC 3.1.3.3). Catalysed by phosphoserine phosphatase: ACJ67_04680.

Further reactions
Glycine => L-Serine. 5,10-Methylenetetrahydrofolate + Glycine + H2O <=> Tetrahydrofolate + L-Serine (R00945, EC 2.1.2.1). Catalysed by glycine hydroxymethyltransferase: glyA (ACJ67_10645).
2-Phospho-D-glycerate <=> Phosphoenolpyruvate. 2-Phospho-D-glycerate <=> Phosphoenolpyruvate + H2O (R00658, EC 4.2.1.11). Catalysed by enolase 1/2/3: eno (ACJ67_06590).
Phosphoenolpyruvate => Oxaloacetate. Orthophosphate + Oxaloacetate <=> H2O + Phosphoenolpyruvate + CO2 (R00345, EC 4.1.1.31). Catalysed by phosphoenolpyruvate carboxylase: ACJ67_04585.
CO2 => Formylmethanofuran. Formylmethanofuran + 2 Oxidized ferredoxin + H2O <=> Methanofuran + 2 Reduced ferredoxin + CO2 + 2 H+ (R03015, EC 1.2.7.12). Catalysed by formylmethanofuran dehydrogenase subunit A: ACJ67_06820; formylmethanofuran dehydrogenase subunit B: ACJ67_06815; formylmethanofuran dehydrogenase subunit C: ACJ67_06830.
Formylmethanofuran => 5-Formyl-5,6,7,8-tetrahydromethanopterin. Formylmethanofuran + 5,6,7,8-Tetrahydromethanopterin <=> Methanofuran + 5-Formyl-5,6,7,8-tetrahydromethanopterin (R03390, EC 2.3.1.101). Catalysed by formylmethanofuran--tetrahydromethanopterin N-formyltransferase: ACJ67_06825.
5-Formyl-5,6,7,8-tetrahydromethanopterin <=> 5,10-Methenyltetrahydromethanopterin. 5,10-Methenyltetrahydromethanopterin + H2O <=> 5-Formyl-5,6,7,8-tetrahydromethanopterin + H+ (R03464, EC 3.5.4.27). Catalysed by methenyltetrahydromethanopterin cyclohydrolase: ACJ67_08170.
Acetate <=> Acetyl phosphate. ATP + Acetate <=> ADP + Acetyl phosphate (R00315, EC 2.7.2.1). Catalysed by acetate kinase: ACJ67_06210.
Acetate <=> Acetyl-CoA. ATP + Acetate + CoA <=> AMP + Diphosphate + Acetyl-CoA (R00235, EC 6.2.1.1). Catalysed by acetyl-CoA synthetase: ACJ67_05770, ACJ67_09095.
D-Fructose 1,6-bisphosphate => D-Fructose 6-phosphate. D-Fructose 1,6-bisphosphate + H2O <=> D-Fructose 6-phosphate + Orthophosphate (R00762, EC 3.1.3.11). Catalysed by fructose-1,6-bisphosphatase I: ACJ67_11140.
Methanol => Formaldehyde. Methanol + 2 Ferricytochrome cL <=> Formaldehyde + 2 Ferrocytochrome cL + 2 H+ (R01146, EC 1.1.2.10, 1.1.2.7). Catalysed by methanol dehydrogenase (cytochrome c) subunit 1: ACJ67_10810; methanol dehydrogenase (cytochrome c) subunit 2: ACJ67_10795; lanthanide-dependent methanol dehydrogenase: ACJ67_06700, ACJ67_12715, ACJ67_14150.
L-Serine => 5,10-Methylenetetrahydromethanopterin. L-Serine + 5,6,7,8-Tetrahydromethanopterin <=> 5,10-Methylenetetrahydromethanopterin + Glycine + H2O (R09099, EC 2.1.2.1). Catalysed by glycine hydroxymethyltransferase: glyA.
5,10-Methylenetetrahydromethanopterin => 5,10-Methenyltetrahydromethanopterin. 5,10-Methylenetetrahydromethanopterin + NADP+ <=> 5,10-Methenyltetrahydromethanopterin + NADPH (R08059, EC 1.5.1.-). Catalysed by methylene-tetrahydromethanopterin dehydrogenase: ACJ67_08180.
2-Phospho-D-glycerate <=> 3-Phospho-D-glycerate (R01518, EC 5.4.2.12). Catalysed by 2,3-bisphosphoglycerate-independent phosphoglycerate mutase: ACJ67_03630.
Formate => CO2. Formate + NAD+ <=> H+ + CO2 + NADH (R00519, EC 1.17.1.9). Catalysed by formate dehydrogenase major subunit: ACJ67_12640; formate dehydrogenase iron-sulfur subunit: ACJ67_12645; formate dehydrogenase subunit delta: ACJ67_12630; formate dehydrogenase subunit gamma: ACJ67_12650.
Formylmethanofuran => Formate. Formylmethanofuran + H2O <=> Formate + Methanofuran (R08060, EC 1.2.7.12). Catalysed by formylmethanofuran dehydrogenase subunit A: ACJ67_06820; formylmethanofuran dehydrogenase subunit B: ACJ67_06815; formylmethanofuran dehydrogenase subunit C: ACJ67_06830.
Pyruvate => Phosphoenolpyruvate. ATP + Pyruvate + H2O <=> AMP + Phosphoenolpyruvate + Orthophosphate (R00199, EC 2.7.9.2). Catalysed by pyruvate, water dikinase: ACJ67_08190.
Coenzyme F420 => Reduced coenzyme F420. Coenzyme F420 + Hydrogen <=> Reduced coenzyme F420 (R03025, EC 1.12.98.1). Catalysed by coenzyme F420 hydrogenase subunit beta: ACJ67_08100.
5,6,7,8-Tetrahydromethanopterin + Formaldehyde => 5,10-Methylenetetrahydromethanopterin. 5,6,7,8-Tetrahydromethanopterin + Formaldehyde <=> 5,10-Methylenetetrahydromethanopterin + H2O (R08058, EC 4.2.1.147). Catalysed by 5,6,7,8-tetrahydromethanopterin hydro-lyase: ACJ67_01845, ACJ67_07775, ACJ67_12360.
Methylamine => N-Methyl-L-glutamate. Methylamine + L-Glutamate <=> Ammonia + N-Methyl-L-glutamate (R01586, EC 2.1.1.21). Catalysed by methylamine---glutamate N-methyltransferase subunit A: ACJ67_13840; methylamine---glutamate N-methyltransferase subunit B: ACJ67_13835; methylamine---glutamate N-methyltransferase subunit C: ACJ67_13830.
Trimethylamine => Trimethylamine N-oxide. Trimethylamine + NADPH + H+ + Oxygen <=> Trimethylamine N-oxide + NADP+ + H2O (R05623, EC 1.14.13.148). Catalysed by trimethylamine monooxygenase: ACJ67_08495.
Trimethylamine N-oxide => Dimethylamine. Trimethylamine N-oxide <=> Dimethylamine + Formaldehyde (R02512, EC 4.1.2.32). Catalysed by trimethylamine-oxide aldolase: ACJ67_08490.

Other genes on the map
ACJ67_10805: protein moxJ [K16254]
ACJ67_12710: ABC transporter substrate-binding protein [K16254]
ACJ67_04120: cytochrome C [K16255]
ACJ67_10800: restriction endonuclease [K16255]
ACJ67_12700: cytochrome C [K16255]
ACJ67_12705: cytochrome C [K16255]
ACJ67_00230: hypothetical protein [K16256]
ACJ67_05680: hypothetical protein [K16256]
ACJ67_06630: hypothetical protein [K16256]
ACJ67_10780: hypothetical protein [K16256]
ACJ67_00235: von Willebrand factor A [K16257]
ACJ67_05685: von Willebrand factor A [K16257]
ACJ67_06625: von Willebrand factor A [K16257]
ACJ67_10775: von Willebrand factor A [K16257]
ACJ67_00240: hypothetical protein [K16258]
ACJ67_05690: hypothetical protein [K16258]
ACJ67_06620: hypothetical protein [K16258]
ACJ67_10770: hypothetical protein [K16258]
ACJ67_00245: von Willebrand factor A [K16259]
ACJ67_05695: von Willebrand factor A [K16259]
ACJ67_06610: von Willebrand factor A [K16259]
ACJ67_06615: von Willebrand factor A [K16259]
ACJ67_10765: MxaL protein [K16259]
ACJ67_10760: MxaD protein [K16260]

Name of this pathway: Methane metabolism - Methylophilus sp. TWE2
KEGG pathway meu00680
Class: Metabolism > Energy metabolism

Methane is metabolized principally by methanotrophs and methanogens in the global carbon cycle. Methanotrophs consume methane as the only source of carbon, while methanogens produce methane as a metabolic byproduct. Methylotrophs, which are microorganisms that can obtain energy for growth by oxidizing one-carbon compounds, such as methanol and methane, are situated between methanotrophs and methanogens. Methanogens can obtain energy for growth by converting a limited number of substrates to methane under anaerobic conditions. Three types of methanogenic pathways are known: CO2 to methane, methanol to methane, and acetate to methane. Methanogens use 2-mercaptoethanesulfonate (CoM; coenzyme M) as the terminal methyl carrier in methanogenesis and have four enzymes for CoM biosynthesis. Coenzyme B-Coenzyme M heterodisulfide reductase (Hdr), requiring for the final reaction steps of methanogenic pathway, is divided into two types: cytoplasmic HdrABC in most methanogens and membrane-bound HdrED in Methanosarcina species. In methanotrophs and methyltrophs methane is oxidized to form formaldehyde, which is at the diverging point for further oxidation to CO2 for energy source and assimilation for biosynthesis. There are three pathways that convert formaldehyde to C2 or C3 compounds: serine pathway, ribulose monophosphate pathway, and xylulose monophosphate pathway. The first two pathways are found in prokaryotes and the third is found in yeast. As a special case of methylotrophs, various amines can be used as carbon sources in trimethylamine metabolism.
